Organism: Malus domestica
Source: PlantRegMap (part 2 of 4)
Method: promoter scan with the factor's binding motif, no further support

Genes with the motif in their promoter, continued:
MDP0000193905, MDP0000193908, MDP0000193947, MDP0000194053, MDP0000194096, MDP0000194146, MDP0000194179, MDP0000194268, MDP0000194463, MDP0000194473, MDP0000194507, MDP0000194538, MDP0000194566, MDP0000194597, MDP0000194627, MDP0000194844, MDP0000194908, MDP0000194930, MDP0000194989, MDP0000195013, MDP0000195030, MDP0000195095, MDP0000195148, MDP0000195207, MDP0000195251,
MDP0000195265, MDP0000195268, MDP0000195279, MDP0000195381, MDP0000195400, MDP0000195409, MDP0000195502, MDP0000195573, MDP0000195579, MDP0000195583, MDP0000195609, MDP0000195636, MDP0000195705, MDP0000195713, MDP0000195743, MDP0000195757, MDP0000195781, MDP0000195882, MDP0000195912, MDP0000195929, MDP0000195974, MDP0000195980, MDP0000195990, MDP0000196040, MDP0000196125,
MDP0000196361, MDP0000196372, MDP0000196402, MDP0000196406, MDP0000196408, MDP0000196435, MDP0000196436, MDP0000196474, MDP0000196491, MDP0000196515, MDP0000196647, MDP0000196686, MDP0000196795, MDP0000197117, MDP0000197306, MDP0000197348, MDP0000197361, MDP0000197386, MDP0000197456, MDP0000197509, MDP0000197624, MDP0000197775, MDP0000197812, MDP0000197886, MDP0000197971,
MDP0000197981, MDP0000197983, MDP0000198012, MDP0000198044, MDP0000198047, MDP0000198090, MDP0000198092, MDP0000198096, MDP0000198126, MDP0000198205, MDP0000198209, MDP0000198243, MDP0000198340, MDP0000198482, MDP0000198590, MDP0000198602, MDP0000198665, MDP0000198740, MDP0000198797, MDP0000198805, MDP0000199002, MDP0000199036, MDP0000199093, MDP0000199110, MDP0000199145,
MDP0000199184, MDP0000199269, MDP0000199325, MDP0000199343, MDP0000199371, MDP0000199411, MDP0000199451, MDP0000199493, MDP0000199524, MDP0000199531, MDP0000199558, MDP0000199602, MDP0000199764, MDP0000199795, MDP0000199849, MDP0000199896, MDP0000199921, MDP0000199927, MDP0000199983, MDP0000199989, MDP0000199997, MDP0000199998, MDP0000200098, MDP0000200122, MDP0000200132,
MDP0000200224, MDP0000200231, MDP0000200232, MDP0000200340, MDP0000200376, MDP0000200382, MDP0000200406, MDP0000200455, MDP0000200482, MDP0000200497, MDP0000200608, MDP0000200649, MDP0000200681, MDP0000200682, MDP0000200685, MDP0000200696, MDP0000200718, MDP0000200799, MDP0000200810, MDP0000200820, MDP0000200884, MDP0000200945, MDP0000200985, MDP0000201016, MDP0000201056,
MDP0000201074, MDP0000201082, MDP0000201105, MDP0000201154, MDP0000201185, MDP0000201205, MDP0000201258, MDP0000201420, MDP0000201427, MDP0000201447, MDP0000201487, MDP0000201554, MDP0000201559, MDP0000201639, MDP0000201745, MDP0000201766, MDP0000201796, MDP0000201797, MDP0000201853, MDP0000201866, MDP0000201958, MDP0000202050, MDP0000202094, MDP0000202127, MDP0000202143,
MDP0000202155, MDP0000202157, MDP0000202225, MDP0000202242, MDP0000202256, MDP0000202258, MDP0000202291, MDP0000202307, MDP0000202431, MDP0000202465, MDP0000202473, MDP0000202690, MDP0000202726, MDP0000202739, MDP0000202870, MDP0000202957, MDP0000203047, MDP0000203102, MDP0000203112, MDP0000203157, MDP0000203172, MDP0000203199, MDP0000203241, MDP0000203256, MDP0000203274,
MDP0000203275, MDP0000203322, MDP0000203385, MDP0000203391, MDP0000203495, MDP0000203688, MDP0000203723, MDP0000203733, MDP0000203780, MDP0000203838, MDP0000203867, MDP0000203904, MDP0000203939, MDP0000203941, MDP0000204017, MDP0000204069, MDP0000204077, MDP0000204122, MDP0000204182, MDP0000204346, MDP0000204371, MDP0000204437, MDP0000204514, MDP0000204518, MDP0000204548,
MDP0000204575, MDP0000204702, MDP0000204706, MDP0000204777, MDP0000204933, MDP0000205001, MDP0000205057, MDP0000205080, MDP0000205102, MDP0000205111, MDP0000205145, MDP0000205158, MDP0000205176, MDP0000205224, MDP0000205497, MDP0000205572, MDP0000205637, MDP0000205673, MDP0000205850, MDP0000205864, MDP0000205874, MDP0000205890, MDP0000205957, MDP0000206144, MDP0000206276,
MDP0000206290, MDP0000206298, MDP0000206440, MDP0000206605, MDP0000206669, MDP0000206692, MDP0000206715, MDP0000206763, MDP0000206858, MDP0000206889, MDP0000206910, MDP0000206961, MDP0000207019, MDP0000207079, MDP0000207110, MDP0000207130, MDP0000207137, MDP0000207160, MDP0000207294, MDP0000207309, MDP0000207354, MDP0000207423, MDP0000207437, MDP0000207564, MDP0000207571,
MDP0000207588, MDP0000207620, MDP0000207761, MDP0000207762, MDP0000207829, MDP0000207848, MDP0000207938, MDP0000208025, MDP0000208042, MDP0000208044, MDP0000208065, MDP0000208072, MDP0000208137, MDP0000208198, MDP0000208201, MDP0000208207, MDP0000208220, MDP0000208242, MDP0000208275, MDP0000208374, MDP0000208514, MDP0000208532, MDP0000208585, MDP0000208604, MDP0000208843,
MDP0000208874, MDP0000208913, MDP0000208970, MDP0000209004, MDP0000209028, MDP0000209144, MDP0000209153, MDP0000209362, MDP0000209431, MDP0000209470, MDP0000209490, MDP0000209598, MDP0000209633, MDP0000209651, MDP0000209662, MDP0000209820, MDP0000209865, MDP0000209887, MDP0000209929, MDP0000209947, MDP0000209979, MDP0000210087, MDP0000210114, MDP0000210251, MDP0000210290,
MDP0000210334, MDP0000210355, MDP0000210372, MDP0000210400, MDP0000210484, MDP0000210488, MDP0000210492, MDP0000210567, MDP0000210716, MDP0000210768, MDP0000210785, MDP0000210851, MDP0000210865, MDP0000210893, MDP0000210939, MDP0000210995, MDP0000211150, MDP0000211180, MDP0000211186, MDP0000211187, MDP0000211222, MDP0000211439, MDP0000211492, MDP0000211494, MDP0000211533,
MDP0000211581, MDP0000211592, MDP0000211600, MDP0000211603, MDP0000211630, MDP0000211670, MDP0000211698, MDP0000211730, MDP0000211739, MDP0000211810, MDP0000211904, MDP0000211938, MDP0000211991, MDP0000212007, MDP0000212140, MDP0000212152, MDP0000212159, MDP0000212160, MDP0000212239, MDP0000212398, MDP0000212424, MDP0000212453, MDP0000212465, MDP0000212567, MDP0000212626,
MDP0000212628, MDP0000212682, MDP0000212716, MDP0000212803, MDP0000212849, MDP0000212887, MDP0000212901, MDP0000212924, MDP0000212948, MDP0000213002, MDP0000213069, MDP0000213102, MDP0000213126, MDP0000213147, MDP0000213169, MDP0000213223, MDP0000213300, MDP0000213380, MDP0000213404, MDP0000213448, MDP0000213481, MDP0000213489, MDP0000213531, MDP0000213543, MDP0000213574,
MDP0000213624, MDP0000213686, MDP0000213713, MDP0000213893, MDP0000213908, MDP0000213946, MDP0000213979, MDP0000213984, MDP0000214088, MDP0000214200, MDP0000214235, MDP0000214236, MDP0000214336, MDP0000214352, MDP0000214365, MDP0000214451, MDP0000214488, MDP0000214579, MDP0000214678, MDP0000214891, MDP0000214924, MDP0000214954, MDP0000214969, MDP0000215060, MDP0000215219,
MDP0000215224, MDP0000215259, MDP0000215270, MDP0000215276, MDP0000215279, MDP0000215288, MDP0000215332, MDP0000215444, MDP0000215498, MDP0000215583, MDP0000215587, MDP0000215609, MDP0000215635, MDP0000215643, MDP0000215674, MDP0000215780, MDP0000215835, MDP0000215845, MDP0000215846, MDP0000215866, MDP0000215901, MDP0000215920, MDP0000215933, MDP0000216026, MDP0000216107,
MDP0000216112, MDP0000216167, MDP0000216230, MDP0000216267, MDP0000216269, MDP0000216518, MDP0000216553, MDP0000216586, MDP0000216599, MDP0000216608, MDP0000216667, MDP0000216682, MDP0000216771, MDP0000216825, MDP0000216826, MDP0000216946, MDP0000217005, MDP0000217009, MDP0000217046, MDP0000217138, MDP0000217158, MDP0000217168, MDP0000217290, MDP0000217314, MDP0000217331,
MDP0000217341, MDP0000217401, MDP0000217406, MDP0000217429, MDP0000217467, MDP0000217485, MDP0000217510, MDP0000217739, MDP0000217799, MDP0000217844, MDP0000217860, MDP0000217947, MDP0000218031, MDP0000218073, MDP0000218122, MDP0000218166, MDP0000218175, MDP0000218361, MDP0000218367, MDP0000218466, MDP0000218469, MDP0000218504, MDP0000218595, MDP0000218609, MDP0000218729,
MDP0000218737, MDP0000218793, MDP0000218859, MDP0000218929, MDP0000218945, MDP0000218979, MDP0000218980, MDP0000218989, MDP0000219014, MDP0000219021, MDP0000219091, MDP0000219102, MDP0000219110, MDP0000219146, MDP0000219236, MDP0000219329, MDP0000219331, MDP0000219444, MDP0000219451, MDP0000219483, MDP0000219539, MDP0000219568, MDP0000219584, MDP0000219632, MDP0000219690,
MDP0000219695, MDP0000219841, MDP0000219910, MDP0000220074, MDP0000220095, MDP0000220099, MDP0000220114, MDP0000220141, MDP0000220163, MDP0000220285, MDP0000220503, MDP0000220511, MDP0000220519, MDP0000220526, MDP0000220549, MDP0000220559, MDP0000220589, MDP0000220590, MDP0000220633, MDP0000220684, MDP0000220731, MDP0000220876, MDP0000220906, MDP0000220943, MDP0000220989,
MDP0000221047, MDP0000221093, MDP0000221134, MDP0000221154, MDP0000221157, MDP0000221160, MDP0000221184, MDP0000221204, MDP0000221211, MDP0000221376, MDP0000221511, MDP0000221523, MDP0000221561, MDP0000221589, MDP0000221593, MDP0000221602, MDP0000221637, MDP0000221643, MDP0000221672, MDP0000221796, MDP0000221809, MDP0000221920, MDP0000221926, MDP0000222006, MDP0000222013,
MDP0000222098, MDP0000222202, MDP0000222217, MDP0000222238, MDP0000222251, MDP0000222305, MDP0000222318, MDP0000222389, MDP0000222404, MDP0000222413, MDP0000222486, MDP0000222512, MDP0000222539, MDP0000222590, MDP0000222639, MDP0000222668, MDP0000222708, MDP0000222744, MDP0000222803, MDP0000222883, MDP0000222924, MDP0000222938, MDP0000223038, MDP0000223072, MDP0000223153,
MDP0000223175, MDP0000223251, MDP0000223423, MDP0000223486, MDP0000223661, MDP0000223683, MDP0000223691, MDP0000223885, MDP0000223990, MDP0000224125, MDP0000224162, MDP0000224169, MDP0000224176, MDP0000224315, MDP0000224339, MDP0000224417, MDP0000224484, MDP0000224489, MDP0000224531, MDP0000224540, MDP0000224544, MDP0000224607, MDP0000224630, MDP0000224635, MDP0000224677,
MDP0000224812, MDP0000224830, MDP0000224859, MDP0000224875, MDP0000224891, MDP0000224968, MDP0000225033, MDP0000225094, MDP0000225141, MDP0000225163, MDP0000225180, MDP0000225190, MDP0000225222, MDP0000225251, MDP0000225392, MDP0000225393, MDP0000225483, MDP0000225557, MDP0000225672, MDP0000225680, MDP0000225683, MDP0000225820, MDP0000225839, MDP0000225851, MDP0000225964,
MDP0000225993, MDP0000225995, MDP0000226063, MDP0000226082, MDP0000226112, MDP0000226194, MDP0000226223, MDP0000226451, MDP0000226734, MDP0000226755, MDP0000226759, MDP0000226786, MDP0000226868, MDP0000227076, MDP0000227143, MDP0000227189, MDP0000227210, MDP0000227319, MDP0000227346, MDP0000227429, MDP0000227452, MDP0000227626, MDP0000227849, MDP0000228065, MDP0000228072,
MDP0000228225, MDP0000228255, MDP0000228264, MDP0000228271, MDP0000228282, MDP0000228406, MDP0000228424, MDP0000228483, MDP0000228549, MDP0000228611, MDP0000228645, MDP0000228658, MDP0000228730, MDP0000228738, MDP0000228772, MDP0000228919, MDP0000229007, MDP0000229072, MDP0000229212, MDP0000229222, MDP0000229381, MDP0000229405, MDP0000229550, MDP0000229596, MDP0000229641,
MDP0000229876, MDP0000229908, MDP0000229910, MDP0000229941, MDP0000230030, MDP0000230111, MDP0000230140, MDP0000230169, MDP0000230240, MDP0000230268, MDP0000230269, MDP0000230300, MDP0000230308, MDP0000230369, MDP0000230390, MDP0000230429, MDP0000230482, MDP0000230489, MDP0000230506, MDP0000230533, MDP0000230606, MDP0000230636, MDP0000230664, MDP0000230688, MDP0000230697,
MDP0000230799, MDP0000230802, MDP0000230808, MDP0000230855, MDP0000230868, MDP0000230991, MDP0000230996, MDP0000231031, MDP0000231092, MDP0000231146, MDP0000231147, MDP0000231153, MDP0000231176, MDP0000231179, MDP0000231246, MDP0000231283, MDP0000231318, MDP0000231385, MDP0000231392, MDP0000231411, MDP0000231417, MDP0000231459, MDP0000231490, MDP0000231545, MDP0000231604,
MDP0000231620, MDP0000231643, MDP0000231668, MDP0000231671, MDP0000231718, MDP0000231722, MDP0000231783, MDP0000231826, MDP0000231890, MDP0000231923, MDP0000231945, MDP0000231967, MDP0000232020, MDP0000232025, MDP0000232030, MDP0000232031, MDP0000232035, MDP0000232101, MDP0000232169, MDP0000232179, MDP0000232306, MDP0000232307, MDP0000232309, MDP0000232344, MDP0000232350,
MDP0000232453, MDP0000232512, MDP0000232523, MDP0000232586, MDP0000232623, MDP0000232655, MDP0000232713, MDP0000232774, MDP0000232797, MDP0000232803, MDP0000232805, MDP0000232855, MDP0000232865, MDP0000232910, MDP0000232962, MDP0000232988, MDP0000232997, MDP0000233021, MDP0000233037, MDP0000233098, MDP0000233099, MDP0000233149, MDP0000233150, MDP0000233229, MDP0000233292,
MDP0000233460, MDP0000233499, MDP0000233502, MDP0000233546, MDP0000233549, MDP0000233619, MDP0000233640, MDP0000233651, MDP0000233682, MDP0000233751, MDP0000233802, MDP0000233810, MDP0000233842, MDP0000233857, MDP0000233893, MDP0000233923, MDP0000234006, MDP0000234078, MDP0000234123, MDP0000234147, MDP0000234203, MDP0000234215, MDP0000234244, MDP0000234266, MDP0000234390,
MDP0000234440, MDP0000234464, MDP0000234500, MDP0000234501, MDP0000234509, MDP0000234528, MDP0000234595, MDP0000234641, MDP0000234682, MDP0000234735, MDP0000234830, MDP0000234852, MDP0000234914, MDP0000234983, MDP0000234989, MDP0000235028, MDP0000235102, MDP0000235118, MDP0000235119, MDP0000235158, MDP0000235230, MDP0000235270, MDP0000235302, MDP0000235376, MDP0000235386,
MDP0000235548, MDP0000235575, MDP0000235586, MDP0000235597, MDP0000235602, MDP0000235606, MDP0000235613, MDP0000235621, MDP0000235661, MDP0000235711, MDP0000235722, MDP0000235736, MDP0000235752, MDP0000235778, MDP0000235793, MDP0000235930, MDP0000235932, MDP0000235957, MDP0000236058, MDP0000236306, MDP0000236311, MDP0000236317, MDP0000236325, MDP0000236328, MDP0000236355,
MDP0000236361, MDP0000236501, MDP0000236557, MDP0000236575, MDP0000236605, MDP0000236607, MDP0000236635, MDP0000236656, MDP0000236703, MDP0000236720, MDP0000236778, MDP0000236798, MDP0000236849, MDP0000236942, MDP0000237000, MDP0000237042, MDP0000237113, MDP0000237209, MDP0000237272, MDP0000237292, MDP0000237304, MDP0000237405, MDP0000237498, MDP0000237536, MDP0000237553,
MDP0000237668, MDP0000237742, MDP0000237772, MDP0000237793, MDP0000237812, MDP0000237850, MDP0000237953, MDP0000237955, MDP0000237977, MDP0000237978, MDP0000237989, MDP0000238099, MDP0000238119, MDP0000238353, MDP0000238462, MDP0000238469, MDP0000238657, MDP0000238668, MDP0000238674, MDP0000238683, MDP0000238689, MDP0000238754, MDP0000238942, MDP0000238943, MDP0000238976,
MDP0000239067, MDP0000239152, MDP0000239170, MDP0000239405, MDP0000239443, MDP0000239496, MDP0000239503, MDP0000239602, MDP0000239617, MDP0000239768, MDP0000239885, MDP0000239939, MDP0000239956, MDP0000240079, MDP0000240117, MDP0000240138, MDP0000240160, MDP0000240165, MDP0000240189, MDP0000240192, MDP0000240256, MDP0000240313, MDP0000240315, MDP0000240321, MDP0000240390,
MDP0000240395, MDP0000240415, MDP0000240422, MDP0000240442, MDP0000240449, MDP0000240534, MDP0000240539, MDP0000240556, MDP0000240599, MDP0000240624, MDP0000240673, MDP0000240723, MDP0000240744, MDP0000240766, MDP0000240778, MDP0000240852, MDP0000240889, MDP0000240930, MDP0000240984, MDP0000241014, MDP0000241086, MDP0000241183, MDP0000241199, MDP0000241237, MDP0000241255,
MDP0000241271, MDP0000241291, MDP0000241347, MDP0000241365, MDP0000241380, MDP0000241389, MDP0000241444, MDP0000241540, MDP0000241792, MDP0000241823, MDP0000241908, MDP0000241913, MDP0000241925, MDP0000241967, MDP0000242152, MDP0000242193, MDP0000242205, MDP0000242235, MDP0000242239, MDP0000242241, MDP0000242267, MDP0000242297, MDP0000242314, MDP0000242411, MDP0000242423,
MDP0000242456, MDP0000242500, MDP0000242528, MDP0000242591, MDP0000242596, MDP0000242599, MDP0000242653, MDP0000242685, MDP0000242825, MDP0000242848, MDP0000242908, MDP0000242979, MDP0000242986, MDP0000243029, MDP0000243102, MDP0000243113, MDP0000243156, MDP0000243164, MDP0000243222, MDP0000243224, MDP0000243227, MDP0000243393, MDP0000243419, MDP0000243482, MDP0000243502,
MDP0000243505, MDP0000243549, MDP0000243559, MDP0000243587, MDP0000243618, MDP0000243685, MDP0000243840, MDP0000243858, MDP0000243873, MDP0000243895, MDP0000243946, MDP0000243995, MDP0000244000, MDP0000244230, MDP0000244238, MDP0000244241, MDP0000244250, MDP0000244258, MDP0000244422, MDP0000244424, MDP0000244495, MDP0000244543, MDP0000244591, MDP0000244593, MDP0000244612,
MDP0000244640, MDP0000244793, MDP0000244824, MDP0000244851, MDP0000244857, MDP0000244872, MDP0000244931, MDP0000244982, MDP0000244986, MDP0000244993, MDP0000245016, MDP0000245017, MDP0000245105, MDP0000245208, MDP0000245209, MDP0000245257, MDP0000245306, MDP0000245325, MDP0000245330, MDP0000245343, MDP0000245344, MDP0000245413, MDP0000245451, MDP0000245467, MDP0000245544,
MDP0000245553, MDP0000245560, MDP0000245567, MDP0000245600, MDP0000245640, MDP0000245659, MDP0000245722, MDP0000245747, MDP0000245808, MDP0000245809, MDP0000245975, MDP0000245995, MDP0000246033, MDP0000246116, MDP0000246192, MDP0000246585, MDP0000246803, MDP0000246808, MDP0000246812, MDP0000246877, MDP0000246894, MDP0000246902, MDP0000246903, MDP0000246935, MDP0000246967,
MDP0000247022, MDP0000247050, MDP0000247088, MDP0000247095, MDP0000247100, MDP0000247204, MDP0000247246, MDP0000247249, MDP0000247287, MDP0000247299, MDP0000247372, MDP0000247531, MDP0000247548, MDP0000247562, MDP0000247620, MDP0000247649, MDP0000247769, MDP0000247840, MDP0000247842, MDP0000247878, MDP0000248098, MDP0000248104, MDP0000248170, MDP0000248176, MDP0000248261,
MDP0000248272, MDP0000248299, MDP0000248319, MDP0000248399, MDP0000248409, MDP0000248430, MDP0000248470, MDP0000248531, MDP0000248545, MDP0000248549, MDP0000248721, MDP0000248765, MDP0000248777, MDP0000248806, MDP0000248808, MDP0000248838, MDP0000248912, MDP0000248915, MDP0000249016, MDP0000249034, MDP0000249045, MDP0000249107, MDP0000249125, MDP0000249170, MDP0000249171,
MDP0000249192, MDP0000249250, MDP0000249258, MDP0000249260, MDP0000249262, MDP0000249264, MDP0000249275, MDP0000249278, MDP0000249285, MDP0000249310, MDP0000249342, MDP0000249377, MDP0000249424, MDP0000249521, MDP0000249582, MDP0000249612, MDP0000249652, MDP0000250026, MDP0000250093, MDP0000250118, MDP0000250124, MDP0000250138, MDP0000250157, MDP0000250217, MDP0000250224,
MDP0000250245, MDP0000250254, MDP0000250257, MDP0000250361, MDP0000250376, MDP0000250386, MDP0000250399, MDP0000250482, MDP0000250529, MDP0000250547, MDP0000250568, MDP0000250657, MDP0000250672, MDP0000250688, MDP0000250689, MDP0000250703, MDP0000250722, MDP0000250856, MDP0000250862, MDP0000250871, MDP0000250917, MDP0000250954, MDP0000250964, MDP0000250967, MDP0000251022,
MDP0000251070, MDP0000251137, MDP0000251161, MDP0000251173, MDP0000251188, MDP0000251244, MDP0000251253, MDP0000251447, MDP0000251448, MDP0000251454, MDP0000251508, MDP0000251516, MDP0000251560, MDP0000251594, MDP0000251632, MDP0000251846, MDP0000251914, MDP0000251916, MDP0000251934, MDP0000251966, MDP0000251967, MDP0000251983, MDP0000252025, MDP0000252034, MDP0000252042,
MDP0000252089, MDP0000252095, MDP0000252099, MDP0000252110, MDP0000252130, MDP0000252152, MDP0000252164, MDP0000252168, MDP0000252209, MDP0000252254, MDP0000252256, MDP0000252372, MDP0000252422, MDP0000252438, MDP0000252446, MDP0000252519, MDP0000252552, MDP0000252652, MDP0000252706, MDP0000252746, MDP0000252873, MDP0000252884, MDP0000252965, MDP0000253004, MDP0000253127,
MDP0000253144, MDP0000253201, MDP0000253214, MDP0000253221, MDP0000253224, MDP0000253236, MDP0000253306, MDP0000253362, MDP0000253371, MDP0000253406, MDP0000253438, MDP0000253466, MDP0000253547, MDP0000253616, MDP0000253620, MDP0000253623, MDP0000253640, MDP0000253666, MDP0000253708, MDP0000253709, MDP0000253721, MDP0000253781, MDP0000253802, MDP0000253886, MDP0000253891,
MDP0000253900, MDP0000253952, MDP0000253995, MDP0000253997, MDP0000254058, MDP0000254069, MDP0000254197, MDP0000254208, MDP0000254224, MDP0000254255, MDP0000254258, MDP0000254311, MDP0000254345, MDP0000254356, MDP0000254412, MDP0000254415, MDP0000254462, MDP0000254554, MDP0000254571, MDP0000254781, MDP0000254851, MDP0000254861, MDP0000255053, MDP0000255115, MDP0000255162,
MDP0000255255, MDP0000255267, MDP0000255375, MDP0000255423, MDP0000255503, MDP0000255530, MDP0000255564, MDP0000255571, MDP0000255617, MDP0000255694, MDP0000255696, MDP0000255743, MDP0000255764, MDP0000255796, MDP0000255864, MDP0000255882, MDP0000255883, MDP0000255887, MDP0000255900, MDP0000255931, MDP0000255932, MDP0000255970, MDP0000255994, MDP0000256006, MDP0000256027,
MDP0000256055, MDP0000256057, MDP0000256162, MDP0000256171, MDP0000256191, MDP0000256210, MDP0000256231, MDP0000256276, MDP0000256359, MDP0000256392, MDP0000256414, MDP0000256463, MDP0000256464, MDP0000256468, MDP0000256481, MDP0000256484, MDP0000256492, MDP0000256587, MDP0000256593, MDP0000256631, MDP0000256668, MDP0000256726, MDP0000256797, MDP0000256894, MDP0000256949,
MDP0000256989, MDP0000257015, MDP0000257019, MDP0000257091, MDP0000257140, MDP0000257184, MDP0000257200, MDP0000257298, MDP0000257307, MDP0000257309, MDP0000257313, MDP0000257330, MDP0000257382, MDP0000257436, MDP0000257467, MDP0000257471, MDP0000257485, MDP0000257517, MDP0000257539, MDP0000257668, MDP0000257671, MDP0000257676, MDP0000257732, MDP0000257775, MDP0000257808,
MDP0000257866, MDP0000257937, MDP0000258032, MDP0000258055, MDP0000258080, MDP0000258101, MDP0000258145, MDP0000258156, MDP0000258167, MDP0000258197, MDP0000258205, MDP0000258332, MDP0000258391, MDP0000258417, MDP0000258512, MDP0000258515, MDP0000258538, MDP0000258542, MDP0000258566, MDP0000258572, MDP0000258585, MDP0000258604, MDP0000258605, MDP0000258644, MDP0000258694,
MDP0000258737, MDP0000258751, MDP0000258780, MDP0000258862, MDP0000258868, MDP0000258904, MDP0000258930, MDP0000258953, MDP0000258977, MDP0000258980, MDP0000259059, MDP0000259076, MDP0000259112, MDP0000259153, MDP0000259176, MDP0000259187, MDP0000259205, MDP0000259231, MDP0000259250, MDP0000259253, MDP0000259314, MDP0000259323, MDP0000259453, MDP0000259631, MDP0000259640,
MDP0000259786, MDP0000259798, MDP0000259849, MDP0000259866, MDP0000259940, MDP0000259977, MDP0000259991, MDP0000259993, MDP0000260056, MDP0000260287, MDP0000260294, MDP0000260328, MDP0000260354, MDP0000260367, MDP0000260373, MDP0000260375, MDP0000260399, MDP0000260400, MDP0000260408, MDP0000260423, MDP0000260541, MDP0000260561, MDP0000260698, MDP0000260705, MDP0000260722,
MDP0000260735, MDP0000260784, MDP0000260813, MDP0000260875, MDP0000260962, MDP0000260981, MDP0000261159, MDP0000261184, MDP0000261327, MDP0000261331, MDP0000261377, MDP0000261439, MDP0000261482, MDP0000261548, MDP0000261625, MDP0000261638, MDP0000261707, MDP0000261721, MDP0000261744, MDP0000261821, MDP0000261822, MDP0000261842, MDP0000261857, MDP0000261893, MDP0000261954,
MDP0000261961, MDP0000262005, MDP0000262098, MDP0000262119, MDP0000262210, MDP0000262289, MDP0000262290, MDP0000262301, MDP0000262367, MDP0000262412, MDP0000262473, MDP0000262498, MDP0000262534, MDP0000262555, MDP0000262625, MDP0000262628, MDP0000262639, MDP0000262664, MDP0000262667, MDP0000262685, MDP0000262721, MDP0000262752, MDP0000262759, MDP0000262766, MDP0000262811,
MDP0000263016, MDP0000263035, MDP0000263060, MDP0000263063, MDP0000263076, MDP0000263128, MDP0000263151, MDP0000263166, MDP0000263170, MDP0000263180, MDP0000263183, MDP0000263287, MDP0000263431, MDP0000263559, MDP0000263576, MDP0000263654, MDP0000263659, MDP0000263703, MDP0000263712, MDP0000263713, MDP0000263835, MDP0000263882, MDP0000263999, MDP0000264060, MDP0000264063,
MDP0000264098, MDP0000264119, MDP0000264271, MDP0000264329, MDP0000264409, MDP0000264424, MDP0000264429, MDP0000264457, MDP0000264506, MDP0000264604, MDP0000264606, MDP0000264661, MDP0000264714, MDP0000264722, MDP0000264749, MDP0000264759, MDP0000264773, MDP0000264793, MDP0000264834, MDP0000264843, MDP0000264861, MDP0000264868, MDP0000264879, MDP0000264884, MDP0000265003,
MDP0000265007, MDP0000265046, MDP0000265131, MDP0000265133, MDP0000265155, MDP0000265189, MDP0000265214, MDP0000265233, MDP0000265271, MDP0000265359, MDP0000265366, MDP0000265371, MDP0000265389, MDP0000265404, MDP0000265468, MDP0000265483, MDP0000265560, MDP0000265571, MDP0000265669, MDP0000265719, MDP0000265733, MDP0000265765, MDP0000265782, MDP0000265846, MDP0000265868,
MDP0000265911, MDP0000265940, MDP0000265949, MDP0000265980, MDP0000265989, MDP0000266030, MDP0000266079, MDP0000266102, MDP0000266270, MDP0000266271, MDP0000266274, MDP0000266286, MDP0000266288, MDP0000266305, MDP0000266314, MDP0000266343, MDP0000266371, MDP0000266381, MDP0000266423, MDP0000266454, MDP0000266515, MDP0000266531, MDP0000266650, MDP0000266765, MDP0000266770,
MDP0000266773, MDP0000266815, MDP0000267064, MDP0000267115, MDP0000267123, MDP0000267155, MDP0000267184, MDP0000267372, MDP0000267428, MDP0000267451, MDP0000267478, MDP0000267550, MDP0000267580, MDP0000267592, MDP0000267615, MDP0000267664, MDP0000267676, MDP0000267682, MDP0000267752, MDP0000267778, MDP0000267783, MDP0000267864, MDP0000267886, MDP0000267905, MDP0000267919,
MDP0000268039, MDP0000268076, MDP0000268208, MDP0000268258, MDP0000268300, MDP0000268388, MDP0000268401, MDP0000268525, MDP0000268534, MDP0000268597, MDP0000268602, MDP0000268649, MDP0000268690, MDP0000268731, MDP0000268783, MDP0000268869, MDP0000268909, MDP0000268936, MDP0000268980, MDP0000269080, MDP0000269091, MDP0000269100, MDP0000269158, MDP0000269295, MDP0000269334,
MDP0000269403, MDP0000269414, MDP0000269476, MDP0000269498, MDP0000269607, MDP0000269612, MDP0000269687, MDP0000269694, MDP0000269729, MDP0000269740, MDP0000269746, MDP0000269771, MDP0000269846, MDP0000269865, MDP0000269869, MDP0000269890, MDP0000269923, MDP0000269939, MDP0000269950, MDP0000269963, MDP0000269988, MDP0000270046, MDP0000270083, MDP0000270146, MDP0000270204,
MDP0000270349, MDP0000270398, MDP0000270446, MDP0000270449, MDP0000270524, MDP0000270644, MDP0000270651, MDP0000270712, MDP0000270739, MDP0000270789, MDP0000270825, MDP0000270854, MDP0000270929, MDP0000270930, MDP0000270931, MDP0000270932, MDP0000270937, MDP0000270966, MDP0000271126, MDP0000271173, MDP0000271231, MDP0000271269, MDP0000271372, MDP0000271423, MDP0000271500

Regulon: MDP0000759299 targets
